# Glyoxylate and dicarboxylate metabolism - Propionibacterium freudenreichii subsp. shermanii CIRM-BIA1
KEGG pathway pfr00630
Organism: Propionibacterium freudenreichii subsp. shermanii CIRM-BIA1 (Prokaryotes > Bacteria > Actinomycetota > Propionibacterium)
Derived from the reference map by orthology, which does not show that the pathway is active here.
Class: Metabolism > Carbohydrate metabolism

Glyoxylate cycle (module M00012, partly present):
(1) Acetyl-CoA + Oxaloacetate <=> Citrate. Citrate + CoA <=> Acetyl-CoA + H2O + Oxaloacetate (R00351, EC 2.3.3.1). Catalysed by citrate synthase: gltA2 (PFREUD_01090), gltA1 (PFREUD_23910).
(2) Citrate <=> cis-Aconitate. Citrate <=> cis-Aconitate + H2O (R01325, EC 4.2.1.3). Catalysed by aconitate hydratase A / 2-methylisocitrate dehydratase: acn (PFREUD_12590).
(3) cis-Aconitate <=> Isocitrate. Isocitrate <=> cis-Aconitate + H2O (R01900, EC 4.2.1.3). Catalysed by aconitate hydratase A / 2-methylisocitrate dehydratase: acn.
(4) Isocitrate => Glyoxylate. Reaction R00479. No gene is listed for this step.
(5) Acetyl-CoA + Glyoxylate => (S)-Malate. Reaction R00472 or R00473 then R10612. No gene is listed for this step.
(6) (S)-Malate <=> Oxaloacetate. (S)-Malate + NAD+ <=> Oxaloacetate + NADH + H+ (R00342, EC 1.1.1.37). Catalysed by malate dehydrogenase: mdh (PFREUD_06860).

Propanoyl-CoA metabolism, propanoyl-CoA => succinyl-CoA (module M00741, partly present):
(1) Propanoyl-CoA => (S)-Methylmalonyl-CoA. ATP + Propanoyl-CoA + HCO3- <=> ADP + Orthophosphate + (S)-Methylmalonyl-CoA (R01859, EC 6.4.1.3). Catalysed by acetyl-CoA/propionyl-CoA/long-chain acyl-CoA carboxylase, biotin carboxylase, biotin carboxyl carrier protein: accA (PFREUD_07100); propionyl-CoA/long-chain acyl-CoA carboxylase carboxyl transferase subunit: pccB (PFREUD_07170).
(2) (S)-Methylmalonyl-CoA => (R)-Methylmalonyl-CoA. (R)-Methylmalonyl-CoA <=> (S)-Methylmalonyl-CoA (R02765, EC 5.1.99.1). Catalysed by methylmalonyl-CoA/ethylmalonyl-CoA epimerase: PFREUD_10590.
(3) (R)-Methylmalonyl-CoA <=> Succinyl-CoA (R00833, EC 5.4.99.2). Catalysed by methylmalonyl-CoA mutase: mutB (PFREUD_07650), mutA (PFREUD_07660).

Further reactions:
Acetyl-CoA => Acetoacetyl-CoA. 2 Acetyl-CoA <=> CoA + Acetoacetyl-CoA (R00238, EC 2.3.1.9). Catalysed by acetyl-CoA C-acetyltransferase: mmgA (PFREUD_02820).
(2S)-Ethylmalonyl-CoA <=> (2R)-Ethylmalonyl-CoA (R09979, EC 5.1.99.1). Catalysed by methylmalonyl-CoA/ethylmalonyl-CoA epimerase: PFREUD_10590.
Hydrogen peroxide => Oxygen. 2 Hydrogen peroxide <=> Oxygen + 2 H2O (R00009, EC 1.11.1.6). Catalysed by catalase: katA (PFREUD_23800).
Glycine => L-Serine. 5,10-Methylenetetrahydrofolate + Glycine + H2O <=> Tetrahydrofolate + L-Serine (R00945, EC 2.1.2.1). Catalysed by glycine hydroxymethyltransferase: glyA (PFREUD_18740).
Hydroxypyruvate => D-Glycerate. D-Glycerate + NAD+ <=> Hydroxypyruvate + NADH + H+ (R01388, EC 1.1.1.26). Catalysed by glyoxylate reductase: gya (PFREUD_16290).
Glycine => Ammonia. Glycine + Tetrahydrofolate + NAD+ <=> 5,10-Methylenetetrahydrofolate + Ammonia + CO2 + NADH + H+ (R01221, EC 1.4.1.27). Catalysed by glycine cleavage system P protein (glycine dehydrogenase): gcvP (PFREUD_12300); dihydrolipoyl dehydrogenase: lpd (PFREUD_10890); glycine cleavage system T protein (aminomethyltransferase): gcvT1 (PFREUD_15930); glycine cleavage system H protein: gcvH (PFREUD_12350).
2-Oxoglutarate + Glyoxylate => 2-Hydroxy-3-oxoadipate. 2-Hydroxy-3-oxoadipate + CO2 <=> 2-Oxoglutarate + Glyoxylate (R00474, EC 2.2.1.5). Catalysed by multifunctional 2-oxoglutarate metabolism enzyme: odhA (PFREUD_10250).
Glycolate <=> Glyoxylate. Glycolate + NAD+ <=> Glyoxylate + NADH + H+ (R00717, EC 1.1.1.26). Catalysed by glyoxylate reductase: gya.
L-Glutamate => L-Glutamine. ATP + L-Glutamate + Ammonia <=> ADP + Orthophosphate + L-Glutamine (R00253, EC 6.3.1.2). Catalysed by glutamine synthetase: PFREUD_15970, glnA (PFREUD_16030).
Hydroxypyruvate <=> 2-Hydroxy-3-oxopropanoate (R01394, EC 5.3.1.22). Catalysed by hydroxypyruvate isomerase: PFREUD_22980.
D-Glycerate => 2-Phospho-D-glycerate. D-Glycerate + ATP <=> 2-Phospho-D-glycerate + ADP (R08572, EC 2.7.1.165). Catalysed by glycerate 2-kinase: PFREUD_15870, glxK_garK (PFREUD_16490).
4-Hydroxy-2-oxoglutarate <=> Pyruvate + Glyoxylate (R00470, EC 4.1.3.42). Catalysed by 2-dehydro-3-deoxyphosphogluconate aldolase / (4S)-4-hydroxy-2-oxoglutarate aldolase: eda (PFREUD_04270).

Modules complete in this genome:
Glycine cleavage system (M00621)
